Cell cycle organisation > cytokinesis > preprophase microtubule organization > TON1-TRM-PP2A (TTP) preprophase band formation complex > scaffolding component PP2A-phosphatase
Selaginella moellendorffii, MapMan bin assignment (PLAZA 5.0)

Identifier: 13.4.1.2.4
Parent bin: Cell cycle organisation > cytokinesis > preprophase microtubule organization > TON1-TRM-PP2A (TTP) preprophase band formation complex

Genes assigned to this bin (2):
- SMO358G0670
- SMO144G0049
